rosmarinic acid biosynthesis II

Organism: Camellia sinensis
Source: TeaCyc enzyme list, placed on PMN pathways by enzyme name (computationally predicted pathway/genome database)

Identifier: PWY-5049
Pathway class: Rosmarinate Biosynthesis
Part of: superpathway of rosmarinic acid biosynthesis
Evidence in the reference record: computational

Summary (from the reference record of this pathway):
General background: Rosmarinic acid (RA) is an ester of caffeic acid and 3,4-dihydrophenyllactic acid and is widely spread in species of the Lamiaceae and Boraginaceae [PMID 12482446] but also occurs in lower plants such as ferns and hornworts [PMID 12721853]. RA biosynthesis has been first investigated in Mentha arvense and Mentha piperita [PMID 5484678] confirming the involvement of two parallel pathways for the making of rosmarinic acid. The metabolic origin for the formation of the two crucial compounds coumaroyl-CoA and 4-hydroxyphenyllactate was identified as L-phenylalanine and L-tyrosine, respectively. Further research led to the clarification of the biosynthetic route in Coleus blumei (syn. Solenostemon scutellarioides) [PMID 12482446]. About the pathway: The most experimental support for the RA biosynthesis has been obtained from species of the Lamiaceae family (Coleus blumei, Anchusa officinalis) elucidating the detailed enzymatic steps resulting in the formation of RA (rosmarinic acid biosynthesis I). However, several enzymes of this pathway possess the ability to convert different substrates with comparable efficiency indicating that the production of rosmarinic acid may also be accomplished via a pathway variant (this pathway). Two crucial steps in the RA biosynthetic route comprise the reduction of 4-hydroxyphenylpyruvate to 4-hydroxyphenyllactate (hydroxyphenylpyruvate reductase - [PMID 15284489]) and the subsequent connection of this RA intermediate with coumaroyl-CoA in a transesterification reaction catalyzed by rosmarinic acid synthase. In addition to their usual monohydroxylated substrates both enzymes convert readily the corresponding dihydroxylated substrates to 3,4-dihydroxyphenyllactic acid (DHPL) [PMID 15284489]and rosmarinic acid, respectively. The enzyme catalyzing the entry step into this potential pathway is tyrosine hydroxylase (EC 1.14.16.2) and has been purified from Portulaca grandiflora. The formation of L-3,4-dihydroxyphenylalanine (DOPA) can also be accomplished by the action of polyphenol oxidases (EC 1.10.3.1) (e.g. [PMID 7948897]). The following reaction (transamination to 3,4-dihydroxypyruvate) has been found to be occurring in animals and bacteria but remains to be validated for plants. It is not known precisely at what stage in the rosmarinic acid biosynthesis the two hydroxygroups in the 3- and 3'-position of the phenolic rings are introduced. At present the depicted pathway can not be ruled out but it is more likely that the major biogenesis of RA proceeds via the pathway described in rosmarinic acid biosynthesis I.

Reaction steps:
1. 5,6,7,8-tetrahydrobiopterin + L-tyrosine + dioxygen => L-dopa + 4a-hydroxy-L-erythro-5,6,7,8-tetrahydrobiopterin (EC 1.14.16.2; TYROSINE-3-MONOOXYGENASE-RXN)
   no enzyme is linked to this step in the database
2. L-dopa + 2-oxoglutarate <=> 3-(3,4-dihydroxyphenyl)pyruvate + L-glutamate (EC 2.6.1.49; 2.6.1.49-RXN)
   no enzyme is linked to this step in the database
3. 3-(3,4-dihydroxyphenyl)pyruvate + NAD(P)H + H+ => (R)-3-(3,4-dihydroxyphenyl)lactate + NAD(P)+ (EC 1.1.1.237; RXN-7632)
   enzyme: hydroxyphenyllactate dehydrogenase, encoded by CSS0019631, CSS0032401, CSS0049207
4. (R)-3-(3,4-dihydroxyphenyl)lactate + (E)-caffeoyl-CoA => rosmarinate + coenzyme A (EC 2.3.1.140; RXN-7633)
   enzyme: rosmarinic acid synthase, encoded by CSS0025278

Genes (4): CSS0019631, CSS0032401, CSS0049207, CSS0025278
